One carbon pool by folate - Etheostoma cragini (Arkansas darter)
KEGG pathway ecra00670
Organism: Etheostoma cragini (Arkansas darter) (Eukaryotes > Animals > Fishes > other Teleostei)
Genes are placed on KEGG's reference pathway by orthology. The organism may not use every step.
Class: Metabolism > Metabolism of cofactors and vitamins

## C1-unit interconversion, eukaryotes (module M00141, complete in this genome)
1) Tetrahydrofolate <=> 5,10-Methylenetetrahydrofolate. 5,10-Methylenetetrahydrofolate + Glycine + H2O <=> Tetrahydrofolate + L-Serine (R00945, EC 2.1.2.1). Catalysed by glycine hydroxymethyltransferase: shmt2 (117943396), shmt1 (117958049).
2) 5,10-Methylenetetrahydrofolate <=> 5,10-Methenyltetrahydrofolate. 5,10-Methylenetetrahydrofolate + NADP+ <=> 5,10-Methenyltetrahydrofolate + NADPH (R01220, EC 1.5.1.5). Catalysed by methylenetetrahydrofolate dehydrogenase (NADP+) / methenyltetrahydrofolate cyclohydrolase / formyltetrahydrofolate synthetase: mthfd1b (117935578). Alternatively: 5,10-Methylenetetrahydrofolate + NAD+ <=> 5,10-Methenyltetrahydrofolate + NADH (R01218, EC 1.5.1.15). Catalysed by methylenetetrahydrofolate dehydrogenase(NAD+) / 5,10-methenyltetrahydrofolate cyclohydrolase: mthfd2 (117944702), 117945331.
3) 5,10-Methenyltetrahydrofolate <=> 10-Formyltetrahydrofolate. 5,10-Methenyltetrahydrofolate + H2O <=> 10-Formyltetrahydrofolate + H+ (R01655, EC 3.5.4.9). Catalysed by methylenetetrahydrofolate dehydrogenase (NADP+) / methenyltetrahydrofolate cyclohydrolase / formyltetrahydrofolate synthetase: mthfd1b; methylenetetrahydrofolate dehydrogenase(NAD+) / 5,10-methenyltetrahydrofolate cyclohydrolase: mthfd2, 117945331.
4) 10-Formyltetrahydrofolate <=> Tetrahydrofolate. Tetrahydrofolate + Formate + ATP <=> ADP + Orthophosphate + 10-Formyltetrahydrofolate (R00943, EC 6.3.4.3). Catalysed by methylenetetrahydrofolate dehydrogenase (NADP+) / methenyltetrahydrofolate cyclohydrolase / formyltetrahydrofolate synthetase: mthfd1b; monofunctional C1-tetrahydrofolate synthase, mitochondrial: mthfd1l (117961440).

## Methionine degradation (module M00035, complete in this genome)
1) L-Methionine => S-Adenosyl-L-methionine. Orthophosphate + Diphosphate + S-Adenosyl-L-methionine <=> ATP + L-Methionine + H2O (R00177, EC 2.5.1.6). Catalysed by S-adenosylmethionine synthetase: 117936528, mat2ab (117944700), mat2b (117955822), mat2al (117959166), mat2aa (117959498), mat1a (117960594).
2) S-Adenosyl-L-methionine => S-Adenosyl-L-homocysteine. S-Adenosyl-L-methionine + DNA cytosine <=> S-Adenosyl-L-homocysteine + 5-Methylcytosine in DNA (R04858, EC 2.1.1.37). Catalysed by DNA (cytosine-5)-methyltransferase 1: dnmt1 (117958326); DNA (cytosine-5)-methyltransferase 3: dnmt3ab (117935876).
3) S-Adenosyl-L-homocysteine => L-Homocysteine. S-Adenosyl-L-homocysteine + H2O <=> Adenosine + L-Homocysteine (R00192, EC 3.13.2.1). Catalysed by adenosylhomocysteinase: 117939019, ahcy (117943648), 117943952, ahcyl1 (117947675), 117949556.
4) L-Serine + L-Homocysteine => L-Cystathionine. L-Serine + L-Homocysteine <=> L-Cystathionine + H2O (R01290, EC 4.2.1.22). Catalysed by cystathionine beta-synthase: cbsa (117939669), cbsb (117953208).

## Betaine biosynthesis, choline => betaine (module M00555, complete in this genome)
1) Choline => Betaine aldehyde. Choline + Acceptor <=> Betaine aldehyde + Reduced acceptor (R01025, EC 1.1.99.1). Catalysed by choline dehydrogenase: chdh (117947515).
2) Betaine aldehyde => Betaine. Betaine aldehyde + NAD+ + H2O <=> Betaine + NADH + 2 H+ (R02565, EC 1.2.1.8). Catalysed by aldehyde dehydrogenase family 7 member A1: aldh7a1 (117950645). Alternatively: Betaine aldehyde + NADP+ + H2O <=> Betaine + NADPH + 2 H+ (R02566, EC 1.2.1.8). Catalysed by aldehyde dehydrogenase family 7 member A1: aldh7a1.

## Betaine metabolism, animals, betaine => glycine (module M00974, complete in this genome)
1) Betaine => N,N-Dimethylglycine. Betaine + L-Homocysteine <=> N,N-Dimethylglycine + L-Methionine (R02821, EC 2.1.1.5). Catalysed by betaine-homocysteine S-methyltransferase: 117945057, 117945058, 117945219, bhmt (117959558).
2) N,N-Dimethylglycine => Sarcosine. N,N-Dimethylglycine + Tetrahydrofolate + Electron-transferring flavoprotein <=> Sarcosine + 5,10-Methylenetetrahydrofolate + Reduced electron-transferring flavoprotein (R01565, EC 1.5.8.4). Catalysed by dimethylglycine dehydrogenase: dmgdh (117959334).
3) Sarcosine => Glycine. Sarcosine + Tetrahydrofolate + Electron-transferring flavoprotein <=> Glycine + 5,10-Methylenetetrahydrofolate + Reduced electron-transferring flavoprotein (R00611, EC 1.5.8.3). Catalysed by sarcosine dehydrogenase: sardh (117959051).

## Further reactions
* L-Cystathionine => L-Cysteine. L-Cystathionine + H2O <=> L-Cysteine + Ammonia + 2-Oxobutanoate (R01001, EC 4.4.1.1). Catalysed by cystathionine gamma-lyase: 117950595.
* 5-Methyltetrahydrofolate <=> Tetrahydrofolate. 5-Methyltetrahydrofolate + L-Homocysteine <=> Tetrahydrofolate + L-Methionine (R00946, EC 2.1.1.13). Catalysed by 5-methyltetrahydrofolate--homocysteine methyltransferase: mtr (117936987).
* Tetrahydrofolate <=> 5,10-Methylenetetrahydrofolate. [Protein]-S8-aminomethyldihydrolipoyllysine + Tetrahydrofolate <=> Dihydrolipoylprotein + 5,10-Methylenetetrahydrofolate + Ammonia (R04125, EC 2.1.2.10). Catalysed by glycine cleavage system T protein (aminomethyltransferase): amt (117947733).
* 5,10-Methylenetetrahydrofolate => 5-Methyltetrahydrofolate. 5-Methyltetrahydrofolate + NADP+ <=> 5,10-Methylenetetrahydrofolate + NADPH + H+ (R01224, EC 1.5.1.53). Catalysed by methylenetetrahydrofolate reductase (NADPH): 117948295.
* 5,10-Methylenetetrahydrofolate <=> Dihydrofolate. dUMP + 5,10-Methylenetetrahydrofolate <=> Dihydrofolate + dTMP (R02101, EC 2.1.1.45). Catalysed by thymidylate synthase: tyms (117937789).
* Dihydrofolate <=> Tetrahydrofolate. Tetrahydrofolate + NAD+ <=> Dihydrofolate + NADH + H+ (R00936, EC 1.5.1.3). Catalysed by dihydrofolate reductase: dhfr (117948058), zgc:153031 (117948662).
* Dihydrofolate <=> Tetrahydrofolate. Tetrahydrofolate + NADP+ <=> Dihydrofolate + NADPH + H+ (R00939, EC 1.5.1.3). Catalysed by dihydrofolate reductase: dhfr, zgc:153031.
* 5,10-Methenyltetrahydrofolate => Folinic acid. Folinic acid <=> 5,10-Methenyltetrahydrofolate + H2O (R02300, EC 2.1.2.10). Catalysed by glycine cleavage system T protein (aminomethyltransferase): amt.
* Folinic acid => 5,10-Methenyltetrahydrofolate. ATP + Folinic acid + H+ <=> ADP + Orthophosphate + 5,10-Methenyltetrahydrofolate (R02301, EC 6.3.3.2). Catalysed by 5-formyltetrahydrofolate cyclo-ligase: mthfs (117948663).
* 5,10-Methenyltetrahydrofolate <=> 5-Formiminotetrahydrofolate. 5-Formiminotetrahydrofolate + H+ <=> 5,10-Methenyltetrahydrofolate + Ammonia (R02302, EC 4.3.1.4). Catalysed by glutamate formiminotransferase / formiminotetrahydrofolate cyclodeaminase: ftcd (117941203).
* 5-Formiminotetrahydrofolate <=> Tetrahydrofolate. 5-Formiminotetrahydrofolate + L-Glutamate <=> Tetrahydrofolate + N-Formimino-L-glutamate (R02287, EC 2.1.2.5). Catalysed by glutamate formiminotransferase / formiminotetrahydrofolate cyclodeaminase: ftcd.
* 5,10-Methenyltetrahydrofolate => Tetrahydrofolate. 5'-Phosphoribosylglycinamide + 5,10-Methenyltetrahydrofolate + H2O <=> 5'-Phosphoribosyl-N-formylglycinamide + Tetrahydrofolate (R04326, EC 2.1.2.2). Catalysed by phosphoribosylamine--glycine ligase / phosphoribosylglycinamide formyltransferase / phosphoribosylformylglycinamidine cyclo-ligase: gart (117939248).
* Folinic acid => Tetrahydrofolate. Folinic acid + L-Glutamate <=> Tetrahydrofolate + N-Formyl-L-glutamate (R03189, EC 2.1.2.5). Catalysed by glutamate formiminotransferase / formiminotetrahydrofolate cyclodeaminase: ftcd.
* 10-Formyltetrahydrofolate => Tetrahydrofolate. 10-Formyltetrahydrofolate + NADP+ + H2O <=> Tetrahydrofolate + CO2 + NADPH + H+ (R00941, EC 1.5.1.6). Catalysed by formyltetrahydrofolate dehydrogenase: aldh1l2 (117939092), aldh1l1 (117943786).
* 10-Formyltetrahydrofolate <=> Tetrahydrofolate. 10-Formyltetrahydrofolate + 5'-Phosphoribosylglycinamide <=> Tetrahydrofolate + 5'-Phosphoribosyl-N-formylglycinamide (R04325, EC 2.1.2.2). Catalysed by phosphoribosylamine--glycine ligase / phosphoribosylglycinamide formyltransferase / phosphoribosylformylglycinamidine cyclo-ligase: gart.
* 10-Formyltetrahydrofolate <=> Tetrahydrofolate. 10-Formyltetrahydrofolate + 1-(5'-Phosphoribosyl)-5-amino-4-imidazolecarboxamide <=> Tetrahydrofolate + 1-(5'-Phosphoribosyl)-5-formamido-4-imidazolecarboxamide (R04560, EC 2.1.2.3). Catalysed by phosphoribosylaminoimidazolecarboxamide formyltransferase / IMP cyclohydrolase: atic (117949854).
* Glycine + S-Adenosyl-L-methionine => Sarcosine + S-Adenosyl-L-homocysteine. S-Adenosyl-L-methionine + Glycine <=> S-Adenosyl-L-homocysteine + Sarcosine (R00367, EC 2.1.1.20). Catalysed by glycine N-methyltransferase: gnmt (117935637).
* L-Homocysteine => L-Methionine. S-Methyl-L-methionine + L-Homocysteine <=> 2 L-Methionine (R11063, EC 2.1.1.10). Catalysed by homocysteine S-methyltransferase: zgc:172121 (117950588).
* Folate => Tetrahydrofolate. Tetrahydrofolate + 2 NAD+ <=> Folate + 2 NADH + 2 H+ (R00937, EC 1.5.1.3). Catalysed by dihydrofolate reductase: dhfr, zgc:153031.
* Folate => Tetrahydrofolate. Tetrahydrofolate + 2 NADP+ <=> Folate + 2 NADPH + 2 H+ (R00940, EC 1.5.1.3). Catalysed by dihydrofolate reductase: dhfr, zgc:153031.
* Folate <=> Dihydrofolate. Dihydrofolate + NAD+ <=> Folate + NADH + H+ (R02235, EC 1.5.1.3). Catalysed by dihydrofolate reductase: dhfr, zgc:153031.
* Folate <=> Dihydrofolate. Dihydrofolate + NADP+ <=> Folate + NADPH + H+ (R02236, EC 1.5.1.3). Catalysed by dihydrofolate reductase: dhfr, zgc:153031.

## Other genes on the map
* gldc (117944333): glycine dehydrogenase (decarboxylating), mitochondrial [K00281; EC 1.4.4.2]
* 117948986: LOW QUALITY PROTEIN: dihydrolipoyl dehydrogenase, mitochondrial-like [K00382; EC 1.8.1.4]
* gcshb (117948645): glycine cleavage system protein H (aminomethyl carrier), b [K02437]
* 117949359: glycine cleavage system H protein, mitochondrial-like [K02437]

## Modules complete in this genome
* Methionine degradation (M00035)
* C1-unit interconversion, eukaryotes (M00141)
* Cysteine biosynthesis, homocysteine + serine => cysteine (M00338)
* Betaine biosynthesis, choline => betaine (M00555)
* Glycine cleavage system (M00621)
* Betaine metabolism, animals, betaine => glycine (M00974)
